Organism: Arabidopsis thaliana
Source: MapMan bin assignment (Mercator4 X4, Ensembl Plants 39)

Genes assigned to this bin (1):
- PEX12 (peroxin-12)

MapMan bin: Protein translocation > peroxisome > importomer translocation system > receptor monoubiquitination system > Pex12 component
Identifier: 23.4.1.3.2
Parent bin: Protein translocation > peroxisome > importomer translocation system > receptor monoubiquitination system
